Cellular respiration > pyruvate oxidation > mitochondrial pyruvate dehydrogenase complex
Marchantia polymorpha, MapMan bin assignment (PLAZA 5.0)

Identifier: 2.2.1
Parent bin: Cellular respiration > pyruvate oxidation
Child terms with annotated genes: Cellular respiration > pyruvate oxidation > mitochondrial pyruvate dehydrogenase complex > component E1 heterodimer (3); Cellular respiration > pyruvate oxidation > mitochondrial pyruvate dehydrogenase complex > component E2 (2); Cellular respiration > pyruvate oxidation > mitochondrial pyruvate dehydrogenase complex > dihydrolipoamide dehydrogenase component E3 (1); Cellular respiration > pyruvate oxidation > mitochondrial pyruvate dehydrogenase complex > regulation (1)

Cellular respiration > pyruvate oxidation > mitochondrial pyruvate dehydrogenase complex > component E1 heterodimer (3):
Mapoly0036s0100 Mapoly0083s0076 Mapoly0105s0021

Cellular respiration > pyruvate oxidation > mitochondrial pyruvate dehydrogenase complex > component E2 (2):
Mapoly0001s0327, Mapoly0014s0063

Cellular respiration > pyruvate oxidation > mitochondrial pyruvate dehydrogenase complex > dihydrolipoamide dehydrogenase component E3 (1):
- Mapoly0047s0028

Cellular respiration > pyruvate oxidation > mitochondrial pyruvate dehydrogenase complex > regulation (1):
Mapoly0183s0013
